Valine, leucine and isoleucine degradation - Marinomonas profundi
KEGG pathway mprf00280
Organism: Marinomonas profundi (Prokaryotes > Bacteria > other Gammaproteobacteria > Marinomonas)
Derived from the reference map by orthology, which does not show that the pathway is active here.
Class: Metabolism > Amino acid metabolism

[Reactions]
- L-Leucine <=> 4-Methyl-2-oxopentanoate. L-Leucine + 2-Oxoglutarate <=> 4-Methyl-2-oxopentanoate + L-Glutamate (R01090, EC 2.6.1.42). Catalysed by branched-chain amino acid aminotransferase: J8N69_01325.
- Enzyme N6-(dihydrolipoyl)lysine => Enzyme N6-(lipoyl)lysine. Enzyme N6-(dihydrolipoyl)lysine + NAD+ <=> Enzyme N6-(lipoyl)lysine + NADH + H+ (R07618, EC 1.8.1.4). Catalysed by dihydrolipoyl dehydrogenase: lpdA (J8N69_00280), lpdA (J8N69_08245).
- 2-Methylbut-2-enoyl-CoA => (2S,3S)-3-Hydroxy-2-methylbutanoyl-CoA. (2S,3S)-3-Hydroxy-2-methylbutanoyl-CoA <=> 2-Methylbut-2-enoyl-CoA + H2O (R04204, EC 4.2.1.17). Catalysed by 3-hydroxyacyl-CoA dehydrogenase / enoyl-CoA hydratase / 3-hydroxybutyryl-CoA epimerase / enoyl-CoA isomerase: fadB (J8N69_01230).
- (2S,3S)-3-Hydroxy-2-methylbutanoyl-CoA <=> 2-Methylacetoacetyl-CoA. (2S,3S)-3-Hydroxy-2-methylbutanoyl-CoA + NAD+ <=> 2-Methylacetoacetyl-CoA + NADH + H+ (R04203, EC 1.1.1.35). Catalysed by 3-hydroxyacyl-CoA dehydrogenase / enoyl-CoA hydratase / 3-hydroxybutyryl-CoA epimerase / enoyl-CoA isomerase: fadB.
- 2-Methylacetoacetyl-CoA => Propanoyl-CoA + Acetyl-CoA. Propanoyl-CoA + Acetyl-CoA <=> CoA + 2-Methylacetoacetyl-CoA (R00927, EC 2.3.1.16). Catalysed by acetyl-CoA acyltransferase: fadA (J8N69_01225).
- Acetyl-CoA <=> Acetoacetyl-CoA. 2 Acetyl-CoA <=> CoA + Acetoacetyl-CoA (R00238, EC 2.3.1.16, 2.3.1.9). Catalysed by acetyl-CoA C-acetyltransferase: J8N69_12450; acetyl-CoA acyltransferase: fadA.
- 2-Methylprop-2-enoyl-CoA => (S)-3-Hydroxyisobutyryl-CoA. 2-Methylprop-2-enoyl-CoA + H2O <=> (S)-3-Hydroxyisobutyryl-CoA (R04224, EC 4.2.1.17). Catalysed by 3-hydroxyacyl-CoA dehydrogenase / enoyl-CoA hydratase / 3-hydroxybutyryl-CoA epimerase / enoyl-CoA isomerase: fadB.
- 3-Methylcrotonyl-CoA <=> 3-Hydroxyisovaleryl-CoA. 3-Hydroxyisovaleryl-CoA <=> 3-Methylcrotonyl-CoA + H2O (R04137, EC 4.2.1.17). Catalysed by 3-hydroxyacyl-CoA dehydrogenase / enoyl-CoA hydratase / 3-hydroxybutyryl-CoA epimerase / enoyl-CoA isomerase: fadB.
- Acetoacetate <=> Acetoacetyl-CoA. Succinyl-CoA + Acetoacetate <=> Succinate + Acetoacetyl-CoA (R00410, EC 2.8.3.5). Catalysed by 3-oxoacid CoA-transferase subunit A: J8N69_12440; 3-oxoacid CoA-transferase subunit B: J8N69_12445.
- L-Valine <=> 3-Methyl-2-oxobutanoic acid. L-Valine + 2-Oxoglutarate <=> 3-Methyl-2-oxobutanoic acid + L-Glutamate (R01214, EC 2.6.1.42). Catalysed by branched-chain amino acid aminotransferase: J8N69_01325.
- 2-Methyl-3-oxopropanoate => Propanoyl-CoA. 2-Methyl-3-oxopropanoate + CoA + NAD+ <=> Propanoyl-CoA + CO2 + NADH + H+ (R00922, EC 1.2.1.27). Catalysed by malonate-semialdehyde dehydrogenase (acetylating) / methylmalonate-semialdehyde dehydrogenase: J8N69_04315.
- L-Isoleucine <=> (S)-3-Methyl-2-oxopentanoic acid. L-Isoleucine + 2-Oxoglutarate <=> (S)-3-Methyl-2-oxopentanoic acid + L-Glutamate (R02199, EC 2.6.1.42). Catalysed by branched-chain amino acid aminotransferase: J8N69_01325.
- L-3-Aminoisobutanoate <=> (S)-Methylmalonate semialdehyde. L-Alanine + (S)-Methylmalonate semialdehyde <=> Pyruvate + L-3-Aminoisobutanoate (R04187, EC 2.6.1.18). Catalysed by beta-alanine--pyruvate transaminase: J8N69_12785.
- L-3-Aminoisobutanoate <=> (S)-Methylmalonate semialdehyde. L-3-Aminoisobutanoate + 2-Oxoglutarate <=> (S)-Methylmalonate semialdehyde + L-Glutamate (R04188, EC 2.6.1.22). Catalysed by 4-aminobutyrate aminotransferase / (S)-3-amino-2-methylpropionate transaminase / 5-aminovalerate transaminase: gabT (J8N69_08205).
